Organism: Propioniciclava coleopterorum. Proteins placed by automatic annotation (unreviewed entries).

Sub-pathway: succinyl-CoA from propanoyl-CoA
Step 3 of 3: methylmalonyl-CoA mutase (EC 5.4.99.2). Genes: mutA (G7070_02985, A0A6G7Y3I4)
  (R)-methylmalonyl-CoA = succinyl-CoA [RHEA:22888]

Pathway: propanoyl-CoA degradation (metabolic intermediate metabolism) in Propioniciclava coleopterorum.
